Path2Models BMID000000140399: Aminobenzoate degradation
Organism: Toxoplasma gondii ME49
8 reactions and 2 genes.
The model assigns no subsystems; reactions are grouped by the KEGG pathway of their KEGG reaction, so a group may be only a fragment of its pathway. Arrows are two-way because the pipeline did not curate directions.

1. (S)-3-Hydroxybutanoyl-CoA hydro-lyase, EC 4.2.1.-, 4.2.1.116, 4.2.1.17, 4.2.1.55
   H2O + crotonoyl-CoA(4-) <-> (S)-3-hydroxybutanoyl-CoA(4-)  (intracellular)
   Genes: TGME49_317705 [TGME49_117700]

2. R07833, EC 2.3.1.-
   CoA + 3-hydroxy-5- oxohexanoyl-CoA <-> acetyl-CoA(4-) + (S)-3-hydroxybutanoyl-CoA(4-)  (intracellular)

3. 3-hydroxy-5-oxohexanoyl-CoA:acetate CoA-transferase, EC 2.8.3.-, 2.8.3.8
   acetate + 3-hydroxy-5- oxohexanoyl-CoA <-> acetyl-CoA(4-) + 3-hydroxy-5-oxohexanoate  (intracellular)

4. R07831, EC 3.7.1.-
   H2O + Dihydrophloroglucinol <-> H(+) + 3-hydroxy-5-oxohexanoate  (intracellular)

5. Gallate carboxy-lyase, EC 4.1.1.59
   H(+) + gallate <-> CO(2) + pyrogallol  (intracellular)

6. 1,2,3,5-Tetrahydroxybenzene:1,2,3-trihydroxybenzene hydroxytransferase, EC 1.97.1.2
   pyrogallol + 1,2,3,5-tetrahydroxybenzene <-> phloroglucinol + 1,2,3,5-tetrahydroxybenzene  (intracellular)

7. dihydrophloroglucinol:NADP+ oxidoreductase, EC 1.3.1.57
   H(+) + phloroglucinol + NADPH <-> Dihydrophloroglucinol + NADP(+)  (intracellular)

8. 4-Nitrophenyl phosphate phosphohydrolase, EC 3.1.3.1, 3.1.3.2, 3.1.3.41
   H2O + 4-nitrophenyl phosphate <-> H(+) + 4-nitrophenolate + phosphate  (intracellular)
   Genes: MetaCyc_80_M02257_MONOMER

Genes: TGME49_317705, MetaCyc_80_M02257_MONOMER